# RNA biosynthesis > transcriptional regulation > transcription factor (bHLH)

Organism: Zostera marina
Source: MapMan bin assignment (PLAZA 5.0)

Genes assigned to this bin (122):
- Zosma06g27710
- Zosma01g12130
- Zosma06g30070
- Zosma01g04360
- Zosma05g10890
- Zosma03g29530
- Zosma01g08880
- Zosma1151g00060
- Zosma03g07660
- Zosma05g20480
- Zosma06g06280
- Zosma01g39500
- Zosma03g13750
- Zosma01g16020
- Zosma03g01420
- Zosma04g19190
- Zosma05g12940
- Zosma03g31730
- Zosma02g25040
- Zosma03g22170
- Zosma01g41170
- Zosma06g29450
- Zosma02g21750
- Zosma06g18180
- Zosma03g02210
- Zosma03g05760
- Zosma06g12270
- Zosma06g03990
- Zosma01g19590
- Zosma04g00320
- Zosma04g17640
- Zosma05g02370
- Zosma01g21290
- Zosma04g26660
- Zosma05g13140
- Zosma06g06380
- Zosma03g34310
- Zosma01g37190
- Zosma01g24790
- Zosma01g09010
- Zosma640g00060
- Zosma06g16790
- Zosma03g14830
- Zosma03g03970
- Zosma01g41650
- Zosma01g06490
- Zosma06g16780
- Zosma01g37220
- Zosma05g01840
- Zosma01g34790
- Zosma05g06370
- Zosma01g06840
- Zosma06g17090
- Zosma03g17010
- Zosma06g17960
- Zosma06g01870
- Zosma01g25580
- Zosma03g26640
- Zosma06g01350
- Zosma01g34150
- Zosma01g29870
- Zosma05g13480
- Zosma04g17050
- Zosma05g01110
- Zosma01g04970
- Zosma01g11550
- Zosma03g35410
- Zosma03g16110
- Zosma01g32660
- Zosma03g35750
- Zosma06g16230
- Zosma02g04420
- Zosma01g20140
- Zosma01g32450
- Zosma05g05650
- Zosma03g33410
- Zosma06g02280
- Zosma01g04210
- Zosma05g01080
- Zosma06g18160
- Zosma03g07770
- Zosma05g32670
- Zosma05g14030
- Zosma05g26160
- Zosma04g01310
- Zosma01g08760
- Zosma06g06320
- Zosma05g22120
- Zosma03g31690
- Zosma01g33090
- Zosma05g33610
- Zosma02g20110
- Zosma03g29460
- Zosma01g39550
- Zosma02g02890
- Zosma03g33490
- Zosma02g23420
- Zosma01g01540
- Zosma03g21740
- Zosma05g10360
- Zosma05g24390
- Zosma05g27060
- Zosma154g00120
- Zosma04g02930
- Zosma02g21960
- Zosma06g26210
- Zosma06g16820
- Zosma06g00960
- Zosma04g02100
- Zosma04g21650
- Zosma03g06360
- Zosma03g06080
- Zosma03g31510
- Zosma05g12500
- Zosma03g00460
- Zosma06g00510
- Zosma05g01940
- Zosma06g04030
- Zosma03g02320
- Zosma01g25620
- Zosma05g13940
- Zosma06g01420

Identifier: 15.5.30
Parent bin: RNA biosynthesis > transcriptional regulation
